L-leucine biosynthesis in Maioricimonas rarisocia

Class: Amino-acid biosynthesis. Proteins placed by automatic annotation (unreviewed entries).

Sub-pathway: L-leucine from 3-methyl-2-oxobutanoate
Step 1 of 4: 2-isopropylmalate synthase (EC 2.3.3.13). Genes: leuA_3 (Mal4_26070, A0A517Z724)
  3-methyl-2-oxobutanoate + acetyl-CoA + H2O = (2S)-2-isopropylmalate + CoA + H(+) [RHEA:21524]
Step 2 of 4: 3-isopropylmalate dehydratase (EC 4.2.1.33). Genes: leuC (Mal4_53370, A0A517ZEU1)
  (2R,3S)-3-isopropylmalate = (2S)-2-isopropylmalate [RHEA:32287]
Step 3 of 4: 3-isopropylmalate dehydrogenase (EC 1.1.1.85). Genes: leuB (Mal4_33800, A0A517Z990)
  (2R,3S)-3-isopropylmalate + NAD(+) = 4-methyl-2-oxopentanoate + CO2 + NADH [RHEA:32271]
Step 4 of 4: branched-chain-amino-acid transaminase (EC 2.6.1.42). Genes: ilvE_1 (Mal4_03310, A0A517Z0P5)
  L-valine + 2-oxoglutarate = 3-methyl-2-oxobutanoate + L-glutamate [RHEA:24813]
  L-leucine + 2-oxoglutarate = 4-methyl-2-oxopentanoate + L-glutamate [RHEA:18321]
  L-isoleucine + 2-oxoglutarate = (S)-3-methyl-2-oxopentanoate + L-glutamate [RHEA:24801]
